# Buchnera aphidicola (Aphis glycines) BAg

Carbohydrate-active enzymes of this genome, by CAZy family (locus or protein name [GenBank protein]).
Taxonomy ID: 1265350
Lineage: cellular organisms; Bacteria; Pseudomonadati; Pseudomonadota; Gammaproteobacteria; Enterobacterales; Erwiniaceae; Buchnera; Buchnera aphidicola
Glycoside Hydrolases (GH) in 1 proteins; GlycosylTransferases (GT) in 2 proteins

GH23 (1): IX46_01385 [ALD15216.1]
GT28 (1): IX46_01130 [ALD15176.1]
GT119 (1): IX46_01135 [ALD15177.1]